A KEGG organism pathway
Organism: Pseudomonas fluorescens SBW25 (Prokaryotes > Bacteria > other Gammaproteobacteria > Pseudomonas)
The steps and any description are KEGG's general ones. This genome's genes are matched to them by orthology.

Reaction sequence 1:
(1) GTP => 2,5-Diamino-6-(5-phospho-D-ribosylamino)pyrimidin-4(3H)-one. GTP + 4 H2O <=> Formate + 2,5-Diamino-6-(5-phospho-D-ribosylamino)pyrimidin-4(3H)-one + 2 Orthophosphate (R00425, EC 3.5.4.25). Catalysed by GTP cyclohydrolase II: ribA (PFLU_5466); 3,4-dihydroxy 2-butanone 4-phosphate synthase / GTP cyclohydrolase II: PFLU_2344, ribB (PFLU_5471).
(2) 2,5-Diamino-6-(5-phospho-D-ribosylamino)pyrimidin-4(3H)-one => 5-Amino-6-(5'-phosphoribosylamino)uracil. 2,5-Diamino-6-(5-phospho-D-ribosylamino)pyrimidin-4(3H)-one + H2O <=> 5-Amino-6-(5'-phosphoribosylamino)uracil + Ammonia (R03459, EC 3.5.4.26). Catalysed by diaminohydroxyphosphoribosylaminopyrimidine deaminase / 5-amino-6-(5-phosphoribosylamino)uracil reductase: ribD (PFLU_5473).
(3) 5-Amino-6-(5'-phosphoribosylamino)uracil => 5-Amino-6-(5'-phospho-D-ribitylamino)uracil. 5-Amino-6-(5'-phospho-D-ribitylamino)uracil + NADP+ <=> 5-Amino-6-(5'-phosphoribosylamino)uracil + NADPH + H+ (R03458, EC 1.1.1.193). Catalysed by diaminohydroxyphosphoribosylaminopyrimidine deaminase / 5-amino-6-(5-phosphoribosylamino)uracil reductase: ribD.
(4) 5-Amino-6-(5'-phospho-D-ribitylamino)uracil => 5-Amino-6-(1-D-ribitylamino)uracil. 5-Amino-6-(5'-phospho-D-ribitylamino)uracil + H2O <=> 5-Amino-6-(1-D-ribitylamino)uracil + Orthophosphate (R07280, EC 3.1.3.104). Catalysed by FMN hydrolase / 5-amino-6-(5-phospho-D-ribitylamino)uracil phosphatase: PFLU_5949.
(5) New starting compound: D-Ribulose 5-phosphate => L-3,4-Dihydroxybutan-2-one 4-phosphate. D-Ribulose 5-phosphate <=> L-3,4-Dihydroxybutan-2-one 4-phosphate + Formate (R07281, EC 4.1.99.12). Catalysed by 3,4-dihydroxy 2-butanone 4-phosphate synthase / GTP cyclohydrolase II: PFLU_2344, ribB.
(6) 5-Amino-6-(1-D-ribitylamino)uracil + L-3,4-Dihydroxybutan-2-one 4-phosphate => 6,7-Dimethyl-8-(D-ribityl)lumazine. 5-Amino-6-(1-D-ribitylamino)uracil + L-3,4-Dihydroxybutan-2-one 4-phosphate <=> 6,7-Dimethyl-8-(D-ribityl)lumazine + 2 H2O + Orthophosphate (R04457, EC 2.5.1.78). Catalysed by 6,7-dimethyl-8-ribityllumazine synthase: PFLU_4750, ribH (PFLU_5470).
(7) 6,7-Dimethyl-8-(D-ribityl)lumazine => Riboflavin. 2 6,7-Dimethyl-8-(D-ribityl)lumazine <=> Riboflavin + 5-Amino-6-(1-D-ribitylamino)uracil (R00066, EC 2.5.1.9). Catalysed by riboflavin synthase: ribE (PFLU_5472).
(8) Riboflavin => FMN. ATP + Riboflavin <=> ADP + FMN (R00549, EC 2.7.1.26). Catalysed by riboflavin kinase / FMN adenylyltransferase: ribF (PFLU_0767).
(9) FMN => FAD. ATP + FMN <=> Diphosphate + FAD (R00161, EC 2.7.7.2). Catalysed by riboflavin kinase / FMN adenylyltransferase: ribF.

Further reactions:
  FMN => Riboflavin. FMN + H2O <=> Riboflavin + Orthophosphate (R00548, EC 3.1.3.102). Catalysed by FMN hydrolase / 5-amino-6-(5-phospho-D-ribitylamino)uracil phosphatase: PFLU_5949.
  FMN => Reduced FMN. Reduced FMN + NAD+ <=> FMN + NADH + H+ (R05705, EC 1.5.1.36). Catalysed by 4-hydroxyphenylacetate 3-hydroxylase, reductase component: PFLU_3289.
  Reduced FMN => Dimethylbenzimidazole. Reduced FMN + Oxygen <=> Dimethylbenzimidazole + D-Erythrose 4-phosphate + H2O (R09083, EC 1.13.11.79). Catalysed by 5,6-dimethylbenzimidazole synthase: PFLU_4489.
  Dimethylallyl phosphate + Reduced FMN => Prenylated FMNH2. Dimethylallyl phosphate + Reduced FMN <=> Prenylated FMNH2 + Orthophosphate (R11225, EC 2.5.1.129). Catalysed by flavin prenyltransferase: PFLU_5438.
  FMN => Reduced FMN. Reduced FMN + NADP+ <=> FMN + NADPH + H+ (R05706, EC 1.5.1.38). Catalysed by FMN reductase: PFLU_2058, ssuE (PFLU_5858).
  Riboflavin => Reduced riboflavin. Reduced riboflavin + NAD+ <=> Riboflavin + NADH + H+ (R09750, EC 1.5.1.36). Catalysed by 4-hydroxyphenylacetate 3-hydroxylase, reductase component: PFLU_3289.
  FAD => FADH2. FADH2 + NAD+ <=> FAD + NADH + H+ (R09748, EC 1.5.1.36). Catalysed by 4-hydroxyphenylacetate 3-hydroxylase, reductase component: PFLU_3289.
  Dimethylallyl diphosphate => Dimethylallyl phosphate. Dimethylallyl diphosphate + H2O <=> Dimethylallyl phosphate + Orthophosphate (R12896, EC 3.6.1.-). Catalysed by ADP-ribose diphosphatase: PFLU_0495.

Compounds on the reference map, across all species:
FAD; GTP; FMN; D-Ribulose 5-phosphate; Dimethylallyl diphosphate; Riboflavin; Ribitol; Reduced riboflavin; 5-Amino-6-(5'-phosphoribosylamino)uracil; 2,5-Diamino-6-(5-phospho-D-ribosylamino)pyrimidin-4(3H)-one; FADH2; Prenol; Lumichrome; Reduced FMN; Dimethylbenzimidazole; 6,7-Dimethyl-8-(D-ribityl)lumazine; 5-Amino-6-(5'-phospho-D-ribitylamino)uracil; 5-Amino-6-(1-D-ribitylamino)uracil; 7-Hydroxy-6-methyl-8-ribityllumazine; L-3,4-Dihydroxybutan-2-one 4-phosphate; 2-Amino-5-formylamino-6-(5-phospho-D-ribosylamino)pyrimidin-4(3H)-one; 2,5-Diamino-6-(5-phospho-D-ribitylamino)pyrimidin-4(3H)-one; Dimethylallyl phosphate; Prenylated FMNH2

This pathway is Riboflavin metabolism - Pseudomonas fluorescens SBW25.
KEGG pathway pfs00740
Class: Metabolism > Metabolism of cofactors and vitamins

Modules complete in this genome:
  Riboflavin biosynthesis, plants and bacteria, GTP => riboflavin/FMN/FAD (M00125)

Related pathways:
  Pentose phosphate pathway; Pentose and glucuronate interconversions; Purine metabolism; Porphyrin metabolism; Terpenoid backbone biosynthesis
